Organism: Cyphellophora europaea CBS 101466. Proteins placed by automatic annotation (unreviewed entries).

Sub-pathway: 5-aminolevulinate from glycine
Step 1 of 1: 5-aminolevulinate synthase (EC 2.3.1.37). Genes: HMPREF1541_04638 (W2RV30)
  succinyl-CoA + glycine + H(+) = 5-aminolevulinate + CO2 + CoA [RHEA:12921]

Sub-pathway: coproporphyrinogen-III from 5-aminolevulinate
Step 1 of 4: porphobilinogen synthase (EC 4.2.1.24). Genes: HMPREF1541_00294 (W2SBX0)
  2 5-aminolevulinate = porphobilinogen + 2 H2O + H(+) [RHEA:24064]
Step 4 of 4: uroporphyrinogen decarboxylase (EC 4.1.1.37). Genes: HMPREF1541_02789 (W2S4V1)
  uroporphyrinogen III + 4 H(+) = coproporphyrinogen III + 4 CO2 [RHEA:19865]
  uroporphyrinogen I + 4 H(+) = coproporphyrinogen I + 4 CO2 [RHEA:31239]

Sub-pathway: protoporphyrin-IX from protoporphyrinogen-IX
Step 1 of 1: protoporphyrinogen oxidase (EC 1.3.3.4). Genes: HMPREF1541_05630 (W2RSK1)
  protoporphyrinogen IX + 3 O2 = protoporphyrin IX + 3 H2O2 [RHEA:25576]

Not placed at a step:
Other members. Genes: HMPREF1541_04140 (W2S2K6), HMPREF1541_00234 (W2SBE0), HMPREF1541_00308 (W2SDY7)

Pathway: protoporphyrin-IX biosynthesis (porphyrin-containing compound metabolism) in Cyphellophora europaea CBS 101466.
